Lipoprotein biosynthesis (signal peptide cleavage) in Luteimonas salinisoli

Class: Protein modification. Proteins placed by automatic annotation (unreviewed entries).

Other members. Genes: lspA (H0E84_02170, A0A853J902)
